Organism: Fusarium mangiferae. Proteins placed by automatic annotation (unreviewed entries).

Sub-pathway: dUMP from dCTP (dUTP route)
Step 2 of 2: dUTP diphosphatase (EC 3.6.1.23). Genes: FMAN_00867 (A0A1L7SA41)
  dUTP + H2O = dUMP + diphosphate + H(+) [RHEA:10248]

Pathway: dUMP biosynthesis (pyrimidine metabolism) in Fusarium mangiferae.
